# BGIOSGA036092 targets

Organism: Oryza sativa Indica Group
Source: PlantRegMap
Method: promoter scan with the factor's binding motif, no further support

Genes with the motif in their promoter (402):
BGIOSGA000110, BGIOSGA000356, BGIOSGA000369, BGIOSGA000480, BGIOSGA000567, BGIOSGA000635, BGIOSGA000638, BGIOSGA000677, BGIOSGA000765, BGIOSGA000855, BGIOSGA000918, BGIOSGA000985, BGIOSGA001108, BGIOSGA001122, BGIOSGA001138, BGIOSGA001314, BGIOSGA001649, BGIOSGA001653, BGIOSGA001984, BGIOSGA002080, BGIOSGA002366, BGIOSGA002448, BGIOSGA002468, BGIOSGA002477, BGIOSGA002556,
BGIOSGA002631, BGIOSGA002833, BGIOSGA002848, BGIOSGA002958, BGIOSGA003010, BGIOSGA003011, BGIOSGA003333, BGIOSGA003428, BGIOSGA003435, BGIOSGA003772, BGIOSGA003788, BGIOSGA003809, BGIOSGA003923, BGIOSGA003951, BGIOSGA004198, BGIOSGA004524, BGIOSGA004796, BGIOSGA004858, BGIOSGA004976, BGIOSGA004989, BGIOSGA005140, BGIOSGA005216, BGIOSGA005366, BGIOSGA005375, BGIOSGA005386,
BGIOSGA005401, BGIOSGA005496, BGIOSGA005646, BGIOSGA005795, BGIOSGA005807, BGIOSGA005836, BGIOSGA005912, BGIOSGA006001, BGIOSGA006013, BGIOSGA006206, BGIOSGA006437, BGIOSGA006572, BGIOSGA006657, BGIOSGA006798, BGIOSGA006837, BGIOSGA006856, BGIOSGA006863, BGIOSGA006897, BGIOSGA006926, BGIOSGA006927, BGIOSGA007005, BGIOSGA007063, BGIOSGA007086, BGIOSGA007155, BGIOSGA007286,
BGIOSGA007328, BGIOSGA007636, BGIOSGA007678, BGIOSGA007679, BGIOSGA007682, BGIOSGA007725, BGIOSGA007768, BGIOSGA007827, BGIOSGA007829, BGIOSGA007947, BGIOSGA008084, BGIOSGA008178, BGIOSGA008247, BGIOSGA008396, BGIOSGA008433, BGIOSGA008864, BGIOSGA009100, BGIOSGA009213, BGIOSGA009285, BGIOSGA009351, BGIOSGA009358, BGIOSGA009431, BGIOSGA009465, BGIOSGA009619, BGIOSGA009900,
BGIOSGA009914, BGIOSGA010120, BGIOSGA010121, BGIOSGA010277, BGIOSGA010328, BGIOSGA010386, BGIOSGA010533, BGIOSGA010582, BGIOSGA010678, BGIOSGA011073, BGIOSGA011147, BGIOSGA011273, BGIOSGA011279, BGIOSGA011307, BGIOSGA011376, BGIOSGA011595, BGIOSGA011625, BGIOSGA011659, BGIOSGA011714, BGIOSGA011719, BGIOSGA011723, BGIOSGA011828, BGIOSGA012130, BGIOSGA012137, BGIOSGA012371,
BGIOSGA012406, BGIOSGA012521, BGIOSGA012598, BGIOSGA012788, BGIOSGA013047, BGIOSGA013336, BGIOSGA013340, BGIOSGA013490, BGIOSGA013623, BGIOSGA013709, BGIOSGA013722, BGIOSGA013764, BGIOSGA013884, BGIOSGA013956, BGIOSGA014116, BGIOSGA014378, BGIOSGA014498, BGIOSGA014610, BGIOSGA014622, BGIOSGA014732, BGIOSGA014974, BGIOSGA015009, BGIOSGA015089, BGIOSGA015550, BGIOSGA015693,
BGIOSGA015840, BGIOSGA015843, BGIOSGA015857, BGIOSGA016024, BGIOSGA016046, BGIOSGA016100, BGIOSGA016202, BGIOSGA016235, BGIOSGA016297, BGIOSGA016305, BGIOSGA016515, BGIOSGA016728, BGIOSGA017255, BGIOSGA017431, BGIOSGA017475, BGIOSGA017553, BGIOSGA017638, BGIOSGA017693, BGIOSGA017756, BGIOSGA017798, BGIOSGA018013, BGIOSGA018298, BGIOSGA018342, BGIOSGA018463, BGIOSGA018549,
BGIOSGA018621, BGIOSGA018727, BGIOSGA018803, BGIOSGA018883, BGIOSGA019399, BGIOSGA019514, BGIOSGA019516, BGIOSGA019671, BGIOSGA019678, BGIOSGA020478, BGIOSGA020872, BGIOSGA020939, BGIOSGA021145, BGIOSGA021174, BGIOSGA021183, BGIOSGA021251, BGIOSGA021523, BGIOSGA021819, BGIOSGA021876, BGIOSGA022303, BGIOSGA022328, BGIOSGA022343, BGIOSGA022395, BGIOSGA022420, BGIOSGA022577,
BGIOSGA022584, BGIOSGA022587, BGIOSGA022720, BGIOSGA022791, BGIOSGA022793, BGIOSGA022872, BGIOSGA022946, BGIOSGA022965, BGIOSGA023162, BGIOSGA023230, BGIOSGA023239, BGIOSGA023501, BGIOSGA023506, BGIOSGA023508, BGIOSGA023858, BGIOSGA023864, BGIOSGA023890, BGIOSGA023892, BGIOSGA023922, BGIOSGA024056, BGIOSGA024345, BGIOSGA024681, BGIOSGA024751, BGIOSGA024814, BGIOSGA024916,
BGIOSGA025139, BGIOSGA025247, BGIOSGA025307, BGIOSGA025328, BGIOSGA025336, BGIOSGA025524, BGIOSGA025826, BGIOSGA025840, BGIOSGA025891, BGIOSGA026074, BGIOSGA026122, BGIOSGA026261, BGIOSGA026362, BGIOSGA026370, BGIOSGA026496, BGIOSGA026625, BGIOSGA026663, BGIOSGA026944, BGIOSGA026977, BGIOSGA027355, BGIOSGA027401, BGIOSGA027820, BGIOSGA027827, BGIOSGA027847, BGIOSGA027881,
BGIOSGA027883, BGIOSGA027908, BGIOSGA027967, BGIOSGA027986, BGIOSGA028058, BGIOSGA028234, BGIOSGA028250, BGIOSGA028389, BGIOSGA028392, BGIOSGA028411, BGIOSGA028687, BGIOSGA028744, BGIOSGA028830, BGIOSGA028911, BGIOSGA028954, BGIOSGA029160, BGIOSGA029243, BGIOSGA029306, BGIOSGA029309, BGIOSGA029411, BGIOSGA029450, BGIOSGA029497, BGIOSGA029755, BGIOSGA029910, BGIOSGA030012,
BGIOSGA030088, BGIOSGA030376, BGIOSGA030576, BGIOSGA030941, BGIOSGA030945, BGIOSGA031051, BGIOSGA031150, BGIOSGA031203, BGIOSGA031291, BGIOSGA031356, BGIOSGA031405, BGIOSGA031489, BGIOSGA031638, BGIOSGA031711, BGIOSGA031721, BGIOSGA031723, BGIOSGA031734, BGIOSGA031936, BGIOSGA032101, BGIOSGA032409, BGIOSGA032464, BGIOSGA032504, BGIOSGA032535, BGIOSGA032715, BGIOSGA032752,
BGIOSGA032776, BGIOSGA032781, BGIOSGA033000, BGIOSGA033028, BGIOSGA033076, BGIOSGA033160, BGIOSGA033246, BGIOSGA033295, BGIOSGA033321, BGIOSGA033530, BGIOSGA033540, BGIOSGA033837, BGIOSGA034039, BGIOSGA034143, BGIOSGA034166, BGIOSGA034311, BGIOSGA034471, BGIOSGA034572, BGIOSGA034574, BGIOSGA034889, BGIOSGA034899, BGIOSGA035065, BGIOSGA035092, BGIOSGA035094, BGIOSGA035301,
BGIOSGA035303, BGIOSGA035426, BGIOSGA035708, BGIOSGA035710, BGIOSGA035711, BGIOSGA035734, BGIOSGA035838, BGIOSGA035893, BGIOSGA035894, BGIOSGA035913, BGIOSGA035948, BGIOSGA036124, BGIOSGA036155, BGIOSGA036186, BGIOSGA036260, BGIOSGA036320, BGIOSGA036400, BGIOSGA036453, BGIOSGA036600, BGIOSGA036803, BGIOSGA036839, BGIOSGA037079, BGIOSGA037158, BGIOSGA037359, BGIOSGA037470,
BGIOSGA037486, BGIOSGA037543, BGIOSGA037673, BGIOSGA037758, BGIOSGA037970, BGIOSGA038003, BGIOSGA038012, BGIOSGA038046, BGIOSGA038057, BGIOSGA038071, BGIOSGA038079, BGIOSGA038213, BGIOSGA038331, BGIOSGA038415, BGIOSGA038477, BGIOSGA038635, BGIOSGA038646, BGIOSGA038815, BGIOSGA038898, BGIOSGA038939, BGIOSGA038948, BGIOSGA039010, BGIOSGA039019, BGIOSGA039075, BGIOSGA039183,
BGIOSGA039245, BGIOSGA039274, BGIOSGA039319, BGIOSGA039332, BGIOSGA039393, BGIOSGA039417, BGIOSGA039421, BGIOSGA039449, BGIOSGA039476, BGIOSGA039536, BGIOSGA039616, BGIOSGA039699, BGIOSGA039705, BGIOSGA039838, BGIOSGA039878, BGIOSGA039907, BGIOSGA040013, BGIOSGA040233, BGIOSGA040234, BGIOSGA040271, BGIOSGA040290, BGIOSGA040299, BGIOSGA040386, BGIOSGA040427, BGIOSGA040442,
BGIOSGA040450, BGIOSGA040628
